# D-Amino acid metabolism - Pseudomonas benzenivorans
KEGG pathway pbez00470
Organism: Pseudomonas benzenivorans (Prokaryotes > Bacteria > other Gammaproteobacteria > Pseudomonas)
The steps and any description are KEGG's general ones. This genome's genes are matched to them by orthology.
Only part of this genome's gene assignments is listed here.
Class: Metabolism > Metabolism of other amino acids

Reactions:
  L-Alanine <=> D-Alanine (R00401, EC 5.1.1.1). Catalysed by alanine racemase: alr (SBP02_00870).
  D-Glutamine => D-Glutamate. D-Glutamine + H2O <=> D-Glutamate + Ammonia (R01579, EC 3.5.1.2). Catalysed by glutaminase: glsB (SBP02_00250).
  D-Glutamate => UDP-N-acetylmuramoyl-L-alanyl-D-glutamate. ATP + UDP-N-acetylmuramoyl-L-alanine + D-Glutamate <=> ADP + Orthophosphate + UDP-N-acetylmuramoyl-L-alanyl-D-glutamate (R02783, EC 6.3.2.9). Catalysed by UDP-N-acetylmuramoylalanine--D-glutamate ligase: murD (SBP02_16125).
  L-Glutamate <=> D-Glutamate (R00260, EC 5.1.1.3). Catalysed by glutamate racemase: murI (SBP02_03990).
  D-Serine <=> Pyruvate. D-Serine <=> Pyruvate + Ammonia (R00221, EC 4.3.1.18). Catalysed by D-serine dehydratase: dsdA (SBP02_15040).
  D-Phenylalanine => Phenylpyruvate. D-Phenylalanine + H2O + Quinone <=> Phenylpyruvate + Ammonia + Hydroquinone (R01374, EC 1.4.5.1). Catalysed by D-amino-acid dehydrogenase: dadA (SBP02_00865).
  LL-2,6-Diaminoheptanedioate <=> meso-2,6-Diaminoheptanedioate (R02735, EC 5.1.1.7). Catalysed by diaminopimelate epimerase: dapF (SBP02_00970).
  meso-2,6-Diaminoheptanedioate => L-Lysine. meso-2,6-Diaminoheptanedioate <=> L-Lysine + CO2 (R00451, EC 4.1.1.20). Catalysed by diaminopimelate decarboxylase: lysA (SBP02_00975).
